Phytohormone action > abscisic acid > transport > abscisic acid transporter (ABCG31)
Magnolia biondii, MapMan bin assignment (PLAZA 5.0)

Identifier: 11.1.4.2
Parent bin: Phytohormone action > abscisic acid > transport

Genes assigned to this bin (1):
- MBI14_g31685_MAGBIO
